Organism: Chaetomium globosum CBS 148.51. Proteins placed by automatic annotation (unreviewed entries).

Other members. Genes: CHGG_09115 (Q2GSD9)

Pathway: glycerol degradation via glycerol kinase pathway (polyol metabolism) in Chaetomium globosum CBS 148.51.
